# Pentose phosphate pathway - Callorhinchus milii (elephant shark)
KEGG pathway cmk00030
Organism: Callorhinchus milii (elephant shark) (Eukaryotes > Animals > other Vertebrates > Cartilaginous fishes)
Genes are placed on KEGG's reference pathway by orthology. The organism may not use every step.
Class: Metabolism > Carbohydrate metabolism

The pentose phosphate pathway is a process of glucose turnover that produces NADPH as reducing equivalents and pentoses as essential parts of nucleotides. There are two different phases in the pathway. One is irreversible oxidative phase in which glucose-6P is converted to ribulose-5P by oxidative decarboxylation, and NADPH is generated. The other is reversible non-oxidative phase in which phosphorylated sugars are interconverted to generate xylulose-5P, ribulose-5P, and ribose-5P. Phosphoribosyl pyrophosphate (PRPP) formed from ribose-5P is an activated compound used in the biosynthesis of histidine and purine/pyrimidine nucleotides. This pathway map also shows the Entner-Doudoroff pathway where 6-P-gluconate is dehydrated and then cleaved into pyruvate and glyceraldehyde-3P.

[Pentose phosphate pathway (Pentose phosphate cycle) (module M00004, complete in this genome)]
1) beta-D-Glucose 6-phosphate => D-Glucono-1,5-lactone 6-phosphate. beta-D-Glucose 6-phosphate + NADP+ <=> D-Glucono-1,5-lactone 6-phosphate + NADPH + H+ (R02736, EC 1.1.1.363, 1.1.1.49). Catalysed by hexose-6-phosphate dehydrogenase: 103184186.
2) D-Glucono-1,5-lactone 6-phosphate => 6-Phospho-D-gluconate. D-Glucono-1,5-lactone 6-phosphate + H2O <=> 6-Phospho-D-gluconate (R02035, EC 3.1.1.31). Catalysed by hexose-6-phosphate dehydrogenase: 103184186.
3) 6-Phospho-D-gluconate => D-Ribulose 5-phosphate. 6-Phospho-D-gluconate + NADP+ <=> D-Ribulose 5-phosphate + CO2 + NADPH + H+ (R01528, EC 1.1.1.44). Catalysed by 6-phosphogluconate dehydrogenase: pgd (103184241). Alternatively: 6-Phospho-D-gluconate + NAD+ <=> D-Ribulose 5-phosphate + CO2 + NADH + H+ (R10221, EC 1.1.1.343). Catalysed by 6-phosphogluconate dehydrogenase: pgd.
4) D-Ribulose 5-phosphate <=> D-Xylulose 5-phosphate (R01529, EC 5.1.3.1). Catalysed by ribulose-phosphate 3-epimerase: rpe (103182934).
5) From the product of step 3: D-Ribulose 5-phosphate <=> D-Ribose 5-phosphate. D-Ribose 5-phosphate <=> D-Ribulose 5-phosphate (R01056, EC 5.3.1.6). Catalysed by ribose 5-phosphate isomerase A: rpia (103181505).
6) D-Ribose 5-phosphate + D-Xylulose 5-phosphate <=> Sedoheptulose 7-phosphate + D-Glyceraldehyde 3-phosphate. Sedoheptulose 7-phosphate + D-Glyceraldehyde 3-phosphate <=> D-Ribose 5-phosphate + D-Xylulose 5-phosphate (R01641, EC 2.2.1.1). Catalysed by transketolase: 103185044, 121852305.
7) Sedoheptulose 7-phosphate + D-Glyceraldehyde 3-phosphate <=> D-Erythrose 4-phosphate + D-Fructose 6-phosphate (R08575, EC 2.2.1.2). Catalysed by transaldolase: taldo1 (103174875).
8) D-Erythrose 4-phosphate + D-Xylulose 5-phosphate <=> D-Fructose 6-phosphate + D-Glyceraldehyde 3-phosphate. D-Fructose 6-phosphate + D-Glyceraldehyde 3-phosphate <=> D-Erythrose 4-phosphate + D-Xylulose 5-phosphate (R01067, EC 2.2.1.1). Catalysed by transketolase: 103185044, 121852305.
9) D-Fructose 6-phosphate <=> alpha-D-Glucose 6-phosphate. alpha-D-Glucose 6-phosphate <=> D-Fructose 6-phosphate (R13199, EC 5.3.1.9). Catalysed by glucose-6-phosphate isomerase: 103188064.
10) alpha-D-Glucose 6-phosphate <=> beta-D-Glucose 6-phosphate (R02739, EC 5.3.1.9). Catalysed by glucose-6-phosphate isomerase: 103188064.

[Further reactions]
- D-Fructose 6-phosphate => D-Fructose 1,6-bisphosphate. ATP + D-Fructose 6-phosphate <=> ADP + D-Fructose 1,6-bisphosphate (R00756, EC 2.7.1.11). Catalysed by 6-phosphofructokinase 1: 103182881, 103190252, 103173554.
- D-Fructose 1,6-bisphosphate <=> D-Glyceraldehyde 3-phosphate. D-Fructose 1,6-bisphosphate <=> Glycerone phosphate + D-Glyceraldehyde 3-phosphate (R01068, EC 4.1.2.13). Catalysed by fructose-bisphosphate aldolase, class I: aldocb (103180568).
- D-Ribose 5-phosphate <=> 5-Phospho-alpha-D-ribose 1-diphosphate. ATP + D-Ribose 5-phosphate <=> AMP + 5-Phospho-alpha-D-ribose 1-diphosphate (R01049, EC 2.7.6.1). Catalysed by ribose-phosphate pyrophosphokinase: prps1b (103177083), 103177588.
- D-Fructose 1,6-bisphosphate => D-Fructose 6-phosphate. D-Fructose 1,6-bisphosphate + H2O <=> D-Fructose 6-phosphate + Orthophosphate (R00762, EC 3.1.3.11). Catalysed by fructose-1,6-bisphosphatase I: 103188178, 103188177.
- alpha-D-Glucose 6-phosphate <=> beta-D-Fructose 6-phosphate (R02740, EC 5.3.1.9). Catalysed by glucose-6-phosphate isomerase: 103188064.
- D-Gluconic acid => 6-Phospho-D-gluconate. ATP + D-Gluconic acid <=> ADP + 6-Phospho-D-gluconate (R01737, EC 2.7.1.12). Catalysed by gluconokinase: 103187367.
- D-Glycerate => 2-Phospho-D-glycerate. D-Glycerate + ATP <=> 2-Phospho-D-glycerate + ADP (R08572, EC 2.7.1.165). Catalysed by glycerate 2-kinase: glyctk (103176631).
- D-Glucono-1,5-lactone => D-Gluconic acid. D-Glucono-1,5-lactone + H2O <=> D-Gluconic acid (R01519, EC 3.1.1.17). Catalysed by gluconolactonase: rgn (103177110).
- D-Ribose <=> D-Ribose 5-phosphate. ATP + D-Ribose <=> ADP + D-Ribose 5-phosphate (R01051, EC 2.7.1.15). Catalysed by ribokinase: rbks (103189614).
- alpha-D-Ribose 1-phosphate <=> D-Ribose 5-phosphate (R01057, EC 5.4.2.2, 5.4.2.7). Catalysed by phosphoglucomutase: pgm1 (103188820); phosphoglucomutase / phosphopentomutase: pgm2 (103175848).
- Sedoheptulose => Sedoheptulose 7-phosphate. ATP + Sedoheptulose <=> ADP + Sedoheptulose 7-phosphate (R01844, EC 2.7.1.14). Catalysed by sedoheptulokinase: shpk (103180591).
- 2-Deoxy-D-ribose 1-phosphate <=> 2-Deoxy-D-ribose 5-phosphate (R02749, EC 5.4.2.7). Catalysed by phosphoglucomutase / phosphopentomutase: pgm2.
- 2-Deoxy-D-ribose 5-phosphate <=> D-Glyceraldehyde 3-phosphate. 2-Deoxy-D-ribose 5-phosphate <=> D-Glyceraldehyde 3-phosphate + Acetaldehyde (R01066, EC 4.1.2.4). Catalysed by deoxyribose-phosphate aldolase: dera (103185553).
- Deoxyribose <=> 2-Deoxy-D-ribose 5-phosphate. 2-Deoxy-D-ribose 5-phosphate + ADP <=> Deoxyribose + ATP (R02750, EC 2.7.1.15). Catalysed by ribokinase: rbks.

[Compounds on the reference map, across all species]
Pyruvate; D-Glucose; D-Fructose 6-phosphate; D-Ribose 5-phosphate; D-Glyceraldehyde 3-phosphate; 5-Phospho-alpha-D-ribose 1-diphosphate; D-Ribose; 3-Phospho-D-glycerate; D-Glucono-1,5-lactone; D-Ribulose 5-phosphate; 2-Dehydro-3-deoxy-D-gluconate; beta-D-Glucose; D-Xylulose 5-phosphate; D-Gluconic acid; D-Glycerate; D-Erythrose 4-phosphate; 6-Phospho-D-gluconate; D-Fructose 1,6-bisphosphate; D-Glyceraldehyde; alpha-D-Ribose 1-phosphate; 2-Phospho-D-glycerate; alpha-D-Glucose 6-phosphate; 2-Deoxy-D-ribose 1-phosphate; 2-Deoxy-D-ribose 5-phosphate; D-Ribose 1,5-bisphosphate; beta-D-Glucose 6-phosphate; D-Ribulose 1,5-bisphosphate; 6-Phospho-2-dehydro-D-gluconate; D-Glucono-1,5-lactone 6-phosphate; Deoxyribose; Sedoheptulose; 2-Amino-2-deoxy-D-gluconate; 2-Dehydro-3-deoxy-6-phospho-D-gluconate; Sedoheptulose 7-phosphate; D-arabino-Hex-3-ulose 6-phosphate; 2-Keto-D-gluconic acid; D-Glucosaminate-6-phosphate

[Modules complete in this genome]
- Pentose phosphate pathway (Pentose phosphate cycle) (M00004)
- PRPP biosynthesis, ribose-5P => PRPP (M00005)
- Pentose phosphate pathway, oxidative phase, glucose-6P => ribulose-5P (M00006)
- Pentose phosphate pathway, non-oxidative phase, fructose-6P => ribose-5P (M00007)

[Related pathways]
- Glycolysis / Gluconeogenesis; Pentose and glucuronate interconversions; Galactose metabolism; Purine metabolism; Pyrimidine metabolism; Histidine metabolism; Glyoxylate and dicarboxylate metabolism; Vitamin B6 metabolism
